Pathway: ATP-dependent chromatin remodeling - Amphiura filiformis
KEGG pathway afil03082
Organism: Amphiura filiformis (Eukaryotes > Animals > other Deuterostomes > Echinoderms)
Projected from a reference pathway through KEGG orthologs, so not all of it need apply to this organism.
Only part of this genome's gene assignments is listed here.
Class: Genetic Information Processing > Chromosome

[Genes]
* 140138014: DNA polymerase epsilon subunit 3 [K02326; EC 2.7.7.7]
* 140148336: RuvB-like protein 1 [K04499; EC 5.6.2.4]
* 140137775: ubiquitin carboxyl-terminal hydrolase L5 [K05610; EC 3.4.19.12]
* 140136813: LOW QUALITY PROTEIN: actin, cytoplasmic type 5-like [K05692]
* 140161067: actin, cytoplasmic-like [K05692]
* 140162507: actin, cytoplasmic-like [K05692]
* 140163020: actin, cytoplasmic 1-like [K05692]
* 140168073: actin, cytoskeletal 3-like [K05692]
* 140138838: histone deacetylase 1/2 [K06067; EC 3.5.1.98]
* 140162614: transformation/transcription domain-associated protein [K08874]
* 140162013: transcription factor YY [K09201]
* 140156662: histone-binding protein RBBP4 [K10752]
* 140145514: late histone H2A.1-like [K11251]
* 140147422: histone H2A-like [K11251]
* 140162168: histone H2A-like [K11251]
* 140147754: histone acetyltransferase HTATIP [K11304; EC 2.3.1.48]
* 140142805: enhancer of polycomb-like protein [K11322]
* 140147423: DNA methyltransferase 1-associated protein 1 [K11324]
* 140155988: RuvB-like protein 2 [K11338; EC 5.6.2.3]
* 140171493: mortality factor 4-like protein 1 [K11339]
* 140166472: actin-like protein 6A [K11340]
* 140160625: YEATS domain-containing protein 4 [K11341]
* 140137719: MRG-binding protein [K11343]
* 140141467: chromatin modification-related protein EAF6 [K11344]
* 140158739: methyl-CpG-binding domain protein 2 [K11590]
* 140141115: SWI/SNF-related matrix-associated actin-dependent regulator of chromatin subfamily A member 2/4 [K11647; EC 5.6.2.-]
* 140155406: SWI/SNF-related matrix-associated actin-dependent regulator of chromatin subfamily B member 1 [K11648]
* 140143056: SWI/SNF-related matrix-associated actin-dependent regulator of chromatin subfamily C [K11649]
* 140150501: SWI/SNF-related matrix-associated actin-dependent regulator of chromatin subfamily D [K11650]
* 140142050: SWI/SNF-related matrix-associated actin-dependent regulator of chromatin subfamily E member 1 [K11651]
* 140144569: SWI/SNF-related matrix-associated actin-dependent regulator of chromatin subfamily A member 5 [K11654; EC 5.6.2.-]
* 140145980: bromodomain adjacent to zinc finger domain protein 1A [K11655]
* 140158477: chromatin accessibility complex protein 1 [K11656]
* 140138130: bromodomain adjacent to zinc finger domain protein 1B [K11658]
* 140153376: metastasis-associated protein MTA [K11660]
* 140157076: actin-related protein 6 [K11662]
* 140155236: zinc finger HIT domain-containing protein 1 [K11663]
* 140152477: chromatin-remodeling ATPase INO80 [K11665; EC 5.6.2.-]
* 140163881: INO80 complex subunit D [K11668]
* 140166490: actin-related protein 5 [K11672]
* 140148447: actin-related protein 8 [K11673]
* 140155758: microspherule protein 1 [K11674]
* 140171251: protein polybromo-1 [K11757]
* 140152506: zinc finger protein neuro-d4/cer-d4 [K22198]
* 140158538: transcriptional repressor p66 [K23194]
* 140146286: B-cell CLL/lymphoma 7 protein [K25605]
* 140150793: cyclin-dependent kinase 2-associated protein 1 [K26454]
